Na+-translocating Fd:NADH oxidoreductase in Aeribacillus pallidus KCTC3564

Genome GCF_002243625.1 (Bacilli); 1 of 6 orthologous groups present.

- RnfB, Na+-translocating ferredoxin:NAD+ oxidoreductase RNF, RnfB subunit (COG2878; EC 7.2.1.2): AP3564_RS08150 (WP_094245141.1, 427 aa)
Not found in this genome: RnfA (COG4657), RnfC (COG4656), RnfD (COG4658), RnfE (COG4660), RnfG (COG4659)
